Pathway: Cornified envelope formation - Cercospora beticola
KEGG pathway cbet04382
Organism: Cercospora beticola (Eukaryotes > Fungi > Ascomycetes > Dothideomycetes)
Derived from the reference map by orthology, which does not show that the pathway is active here.
Class: Organismal Systems > Development and regeneration

[Genes]
* CB0940_00681: Isopenicillin N epimerase component 1 [K08745; EC 6.2.1.-]
* CB0940_01665: Very long-chain fatty acid transport protein [K08745; EC 6.2.1.-]
* CB0940_09963: Isopenicillin N epimerase component 1 [K08745; EC 6.2.1.-]
* CB0940_11210: Fatty acid transporter protein [K08745; EC 6.2.1.-]
* CB0940_03035: Serine palmitoyltransferase 2 [K00654; EC 2.3.1.50]
* CB0940_05721: Serine palmitoyltransferase 1 [K00654; EC 2.3.1.50]
* CB0940_11935: Serine palmitoyltransferase 1 [K00654; EC 2.3.1.50]
* CB0940_01221: 3-ketodihydrosphingosine reductase tsc10 [K04708; EC 1.1.1.102]
* CB0940_09069: hypothetical protein [K00720; EC 2.4.1.80]
* CB0940_11519: hypothetical protein [K01201; EC 3.2.1.45]
* CB0940_06739: Serine/threonine-protein phosphatase PP2A catalytic subunit [K04382; EC 3.1.3.16]
* CB0940_00672: Protein phosphatase PP2A regulatory subunit A [K03456]
* CB0940_00847: Protein phosphatase PP2A regulatory subunit B [K04354]
* CB0940_09766: Serine/threonine-protein phosphatase 2A 56 kDa regulatory subunit delta isoform [K11584]
* CB0940_07605: Bleomycin hydrolase [K01372; EC 3.4.22.40]
